Xylene degradation - Spongiibacter nanhainus
KEGG pathway snan00622
Organism: Spongiibacter nanhainus (Prokaryotes > Bacteria > other Gammaproteobacteria > Spongiibacter)
Projected from a reference pathway through KEGG orthologs, so not all of it need apply to this organism.
Only part of this genome's gene assignments is listed here.
Class: Metabolism > Xenobiotics biodegradation and metabolism

[Reactions]
- 4-Methylbenzyl alcohol => p-Tolualdehyde. 4-Methylbenzyl alcohol + NAD+ <=> p-Tolualdehyde + NADH + H+ (R05282, EC 1.1.1.90). Catalysed by aryl-alcohol dehydrogenase: I6N98_00820, I6N98_04875, I6N98_16035.
- 2-Methylbenzyl alcohol => 2-Methylbenzaldehyde. 2-Methylbenzyl alcohol + NAD+ <=> 2-Methylbenzaldehyde + NADH + H+ (R05348, EC 1.1.1.90). Catalysed by aryl-alcohol dehydrogenase: I6N98_00820, I6N98_04875, I6N98_16035.
- 3-Methylbenzyl alcohol => 3-Methylbenzaldehyde. 3-Methylbenzyl alcohol + NAD+ <=> 3-Methylbenzaldehyde + NADH + H+ (R05347, EC 1.1.1.90). Catalysed by aryl-alcohol dehydrogenase: I6N98_00820, I6N98_04875, I6N98_16035.
- p-Cymene => p-Cumic alcohol. p-Cymene + Oxygen + 2 Reduced ferredoxin + 2 H+ <=> p-Cumic alcohol + 2 Oxidized ferredoxin + H2O (R05266, EC 1.14.15.25). Catalysed by p-cymene methyl-monooxygenase: I6N98_04605.
- 4-Isopropylbenzaldehyde => p-Cumate. 4-Isopropylbenzaldehyde + NAD+ + H2O <=> p-Cumate + NADH + H+ (R05235, EC 1.2.1.29). Catalysed by p-cumic aldehyde dehydrogenase: I6N98_04640.
- 2-Hydroxy-2,4-pentadienoate => 4-Hydroxy-2-oxopentanoate. 2-Hydroxy-2,4-pentadienoate + H2O <=> 4-Hydroxy-2-oxopentanoate (R02601, EC 4.2.1.80). Catalysed by 2-keto-4-pentenoate hydratase: I6N98_11290; 2-oxopent-4-enoate/cis-2-oxohex-4-enoate hydratase: I6N98_10800.
- 4-Hydroxy-2-oxopentanoate => Pyruvate + Acetaldehyde. Acetaldehyde + Pyruvate <=> 4-Hydroxy-2-oxopentanoate (R00750, EC 4.1.3.39). Catalysed by 4-hydroxy-2-oxovalerate/4-hydroxy-2-oxohexanoate aldolase: dmpG (I6N98_10790).
- Acetaldehyde <=> Acetyl-CoA. Acetaldehyde + CoA + NAD+ <=> Acetyl-CoA + NADH + H+ (R00228, EC 1.2.1.10). Catalysed by acetaldehyde/propanal dehydrogenase: I6N98_10795.
- 2-Hydroxy-cis-hex-2,4-dienoate => 4-Hydroxy-2-oxohexanoic acid. 2-Hydroxy-cis-hex-2,4-dienoate + H2O <=> 4-Hydroxy-2-oxohexanoic acid (R05864, EC 4.2.1.132). Catalysed by 2-oxopent-4-enoate/cis-2-oxohex-4-enoate hydratase: I6N98_10800.
- 4-Hydroxy-2-oxohexanoic acid => Pyruvate + Propanal. Propanal + Pyruvate <=> 4-Hydroxy-2-oxohexanoic acid (R05298, EC 4.1.3.43). Catalysed by 4-hydroxy-2-oxovalerate/4-hydroxy-2-oxohexanoate aldolase: dmpG.
- Propanal <=> Propanoyl-CoA. Propanal + NAD+ + CoA <=> Propanoyl-CoA + NADH + H+ (R09097, EC 1.2.1.87). Catalysed by acetaldehyde/propanal dehydrogenase: I6N98_10795.
